Pathway: Drug metabolism - cytochrome P450 - Cotesia glomerata
KEGG pathway cglo00982
Organism: Cotesia glomerata (Eukaryotes > Animals > Insects > Hymenoptera)
Projected from a reference pathway through KEGG orthologs, so not all of it need apply to this organism.
Only part of this genome's gene assignments is listed here.
Class: Metabolism > Xenobiotics biodegradation and metabolism

## Reactions
* Morphine (BAN) => Morphine-3-glucuronide. Morphine + UDP-glucuronate <=> Morphine-3-glucuronide + UDP (R08262, EC 2.4.1.17). Catalysed by glucuronosyltransferase: 123264137, 123265813, 123269165, 123270505, 123270508, 123270510.
* Morphine (BAN) => Morphine-6-glucuronide. Morphine + UDP-glucuronate <=> Morphine-6-glucuronide + UDP (R08263, EC 2.4.1.17). Catalysed by glucuronosyltransferase: 123264137, 123265813, 123269165, 123270505, 123270508, 123270510.
* Codeine (USP) => Codeine-6-glucuronide. UDP-glucuronate + Codeine <=> UDP + Codeine-6-glucuronide (R08261, EC 2.4.1.17). Catalysed by glucuronosyltransferase: 123264137, 123265813, 123269165, 123270505, 123270508, 123270510.
* Aldophosphamide => 4-Glutathionyl cyclophosphamide. Aldophosphamide + Glutathione <=> 4-Glutathionyl cyclophosphamide + H2O (R08280, EC 2.5.1.18). Catalysed by prostaglandin-H2 D-isomerase / glutathione transferase: 123275043, GstS4 (123275265).
* Aldophosphamide => Alcophosphamide. Aldophosphamide + NADH + H+ <=> Alcophosphamide + NAD+ (R08281, EC 1.1.1.1). Catalysed by S-(hydroxymethyl)glutathione dehydrogenase / alcohol dehydrogenase: Fdh (123266733).
* Aldophosphamide => Carboxyphosphamide. Aldophosphamide + NAD+ + H2O <=> Carboxyphosphamide + NADH + H+ (R08282, EC 1.2.1.5). Catalysed by aldehyde dehydrogenase (NAD(P)+): Aldh-III (123259178).
* Aldophosphamide => Carboxyphosphamide. Aldophosphamide + NADP+ + H2O <=> Carboxyphosphamide + NADPH + H+ (R08283, EC 1.2.1.5). Catalysed by aldehyde dehydrogenase (NAD(P)+): Aldh-III.
* 2-Phenyl-1,3-propanediol monocarbamate => 3-Carbamoyl-2-phenylpropionaldehyde. 2-Phenyl-1,3-propanediol monocarbamate + NAD+ <=> 3-Carbamoyl-2-phenylpropionaldehyde + NADH + H+ (R08306, EC 1.1.1.1). Catalysed by S-(hydroxymethyl)glutathione dehydrogenase / alcohol dehydrogenase: Fdh.
* 3-Carbamoyl-2-phenylpropionaldehyde => 3-Carbamoyl-2-phenylpropionic acid. 3-Carbamoyl-2-phenylpropionaldehyde + NAD+ + H2O <=> 3-Carbamoyl-2-phenylpropionic acid + NADH + H+ (R08307, EC 1.2.1.5). Catalysed by aldehyde dehydrogenase (NAD(P)+): Aldh-III.
* 4-Hydroxy-5-phenyltetrahydro-1,3-oxazin-2-one => 5-Phenyl-1,3-oxazinane-2,4-dione. 4-Hydroxy-5-phenyltetrahydro-1,3-oxazin-2-one + NAD+ <=> 5-Phenyl-1,3-oxazinane-2,4-dione + NADH + H+ (R08310, EC 1.1.1.1). Catalysed by S-(hydroxymethyl)glutathione dehydrogenase / alcohol dehydrogenase: Fdh.
* Didemethylcitalopram => Citalopram aldehyde. Didemethylcitalopram + H2O + Oxygen <=> Citalopram aldehyde + Ammonia + Hydrogen peroxide (R08348, EC 1.4.3.4). Catalysed by monoamine oxidase: 123273869.
* Demethylcitalopram => Citalopram aldehyde. Demethylcitalopram + Oxygen + H2O <=> Citalopram aldehyde + Methylamine + Hydrogen peroxide (R08347, EC 1.4.3.4). Catalysed by monoamine oxidase: 123273869.
* Citalopram (USP/INN) => Citalopram aldehyde. Citalopram + Oxygen + H2O <=> Citalopram aldehyde + Dimethylamine + Hydrogen peroxide (R08346, EC 1.4.3.4). Catalysed by monoamine oxidase: 123273869.
